# Terpenoid backbone biosynthesis - Deinococcus aetherius
KEGG pathway dah00900
Organism: Deinococcus aetherius (Prokaryotes > Bacteria > Deinococcota > Deinococcus)
Derived from the reference map by orthology, which does not show that the pathway is active here.
Class: Metabolism > Metabolism of terpenoids and polyketides

Terpenoids, also known as isoprenoids, are a large class of natural products consisting of isoprene (C5) units. There are two biosynthetic pathways, the mevalonate pathway and the non-mevalonate pathway or the MEP/DOXP pathway, for the terpenoid building blocks: isopentenyl diphosphate (IPP) and dimethylallyl diphosphate (DMAPP). The action of prenyltransferases then generates higher-order building blocks: geranyl diphosphate (GPP), farsenyl diphosphate (FPP), and geranylgeranyl diphosphate (GGPP), which are the precursors of monoterpenoids (C10), sesquiterpenoids (C15), and diterpenoids (C20), respectively. Condensation of these building blocks gives rise to the precursors of sterols (C30) and carotenoids (C40). The MEP/DOXP pathway is absent in higher animals and fungi, but in green plants the MEP/DOXP and mevalonate pathways co-exist in separate cellular compartments. The MEP/DOXP pathway, operating in the plastids, is responsible for the formation of essential oil monoterpenes and linalyl acetate, some sesquiterpenes, diterpenes, and carotenoids and phytol. The mevalonate pathway, operating in the cytosol, gives rise to triterpenes, sterols, and most sesquiterpenes.

[C5 isoprenoid biosynthesis, non-mevalonate pathway (module M00096, complete in this genome)]
(1) D-Glyceraldehyde 3-phosphate + Pyruvate <=> 1-Deoxy-D-xylulose 5-phosphate. Pyruvate + D-Glyceraldehyde 3-phosphate <=> 1-Deoxy-D-xylulose 5-phosphate + CO2 (R05636, EC 2.2.1.7). Catalysed by 1-deoxy-D-xylulose-5-phosphate synthase: dxs (DAETH_17600).
(2) 1-Deoxy-D-xylulose 5-phosphate => 2-C-Methyl-D-erythritol 4-phosphate. 2-C-Methyl-D-erythritol 4-phosphate + NADP+ <=> 1-Deoxy-D-xylulose 5-phosphate + NADPH + H+ (R05688, EC 1.1.1.267). Catalysed by 1-deoxy-D-xylulose-5-phosphate reductoisomerase: dxr (DAETH_13420).
(3) 2-C-Methyl-D-erythritol 4-phosphate => 4-(Cytidine 5'-diphospho)-2-C-methyl-D-erythritol. 2-C-Methyl-D-erythritol 4-phosphate + CTP <=> 4-(Cytidine 5'-diphospho)-2-C-methyl-D-erythritol + Diphosphate (R05633, EC 2.7.7.60). Catalysed by 2-C-methyl-D-erythritol 4-phosphate cytidylyltransferase: ispD (DAETH_26460).
(4) 4-(Cytidine 5'-diphospho)-2-C-methyl-D-erythritol => 2-Phospho-4-(cytidine 5'-diphospho)-2-C-methyl-D-erythritol. 4-(Cytidine 5'-diphospho)-2-C-methyl-D-erythritol + ATP <=> 2-Phospho-4-(cytidine 5'-diphospho)-2-C-methyl-D-erythritol + ADP (R05634, EC 2.7.1.148). Catalysed by 4-diphosphocytidyl-2-C-methyl-D-erythritol kinase: ispE (DAETH_26470).
(5) 2-Phospho-4-(cytidine 5'-diphospho)-2-C-methyl-D-erythritol => 2-C-Methyl-D-erythritol 2,4-cyclodiphosphate. 2-Phospho-4-(cytidine 5'-diphospho)-2-C-methyl-D-erythritol <=> 2-C-Methyl-D-erythritol 2,4-cyclodiphosphate + CMP (R05637, EC 4.6.1.12). Catalysed by 2-C-methyl-D-erythritol 2,4-cyclodiphosphate synthase: ispF (DAETH_31140).
(6) 2-C-Methyl-D-erythritol 2,4-cyclodiphosphate => 1-Hydroxy-2-methyl-2-butenyl 4-diphosphate. 2-C-Methyl-D-erythritol 2,4-cyclodiphosphate + 2 Reduced ferredoxin <=> 1-Hydroxy-2-methyl-2-butenyl 4-diphosphate + H2O + 2 Oxidized ferredoxin (R08689, EC 1.17.7.1). Catalysed by (E)-4-hydroxy-3-methylbut-2-enyl-diphosphate synthase: ispG (DAETH_15080). Alternatively: 1-Hydroxy-2-methyl-2-butenyl 4-diphosphate + H2O + Oxidized flavodoxin <=> 2-C-Methyl-D-erythritol 2,4-cyclodiphosphate + Reduced flavodoxin (R10859, EC 1.17.7.3). Catalysed by (E)-4-hydroxy-3-methylbut-2-enyl-diphosphate synthase: ispG.
(7) 1-Hydroxy-2-methyl-2-butenyl 4-diphosphate => Isopentenyl diphosphate. 1-Hydroxy-2-methyl-2-butenyl 4-diphosphate + 2 Reduced ferredoxin + 2 H+ <=> Isopentenyl diphosphate + 2 Oxidized ferredoxin + H2O (R05884, EC 1.17.7.4). Catalysed by 4-hydroxy-3-methylbut-2-en-1-yl diphosphate reductase: ispH (DAETH_13060).
(8) Isopentenyl diphosphate <=> Dimethylallyl diphosphate (R01123, EC 5.3.3.2). Catalysed by isopentenyl-diphosphate Delta-isomerase: fni (DAETH_22120).

[C10-C20 isoprenoid biosynthesis, bacteria (module M00364, complete in this genome)]
(1) Dimethylallyl diphosphate + Isopentenyl diphosphate => Geranyl diphosphate. Dimethylallyl diphosphate + Isopentenyl diphosphate <=> Diphosphate + Geranyl diphosphate (R01658, EC 2.5.1.1). Catalysed by geranylgeranyl diphosphate synthase, type II: DAETH_04470.
(2) Geranyl diphosphate + Isopentenyl diphosphate => trans,trans-Farnesyl diphosphate. Geranyl diphosphate + Isopentenyl diphosphate <=> Diphosphate + trans,trans-Farnesyl diphosphate (R02003, EC 2.5.1.10). Catalysed by geranylgeranyl diphosphate synthase, type II: DAETH_04470.
(3) trans,trans-Farnesyl diphosphate + Isopentenyl diphosphate => Geranylgeranyl diphosphate. trans,trans-Farnesyl diphosphate + Isopentenyl diphosphate <=> Diphosphate + Geranylgeranyl diphosphate (R02061, EC 2.5.1.29). Catalysed by geranylgeranyl diphosphate synthase, type II: DAETH_04470.

[Further reactions]
- Acetyl-CoA <=> Acetoacetyl-CoA. 2 Acetyl-CoA <=> CoA + Acetoacetyl-CoA (R00238, EC 2.3.1.9). Catalysed by acetyl-CoA C-acetyltransferase: DAETH_03570, DAETH_19660, DAETH_21750.
- trans-Anhydromevalonate 5-phosphate => Isopentenyl phosphate. trans-Anhydromevalonate 5-phosphate <=> Isopentenyl phosphate + CO2 (R12895, EC 4.1.1.126). Catalysed by flavin prenyltransferase: ubiX (DAETH_26450).
- Geranyl diphosphate + Isopentenyl diphosphate => 2-cis,6-trans-Farnesyl diphosphate. Geranyl diphosphate + Isopentenyl diphosphate <=> 2-cis,6-trans-Farnesyl diphosphate + Diphosphate (R08528, EC 2.5.1.68). Catalysed by short-chain Z-isoprenyl diphosphate synthase: uppS (DAETH_31440).
- 1-Hydroxy-2-methyl-2-butenyl 4-diphosphate => Dimethylallyl diphosphate. Dimethylallyl diphosphate + 2 Oxidized ferredoxin + H2O <=> 1-Hydroxy-2-methyl-2-butenyl 4-diphosphate + 2 Reduced ferredoxin + 2 H+ (R08210, EC 1.17.7.4). Catalysed by 4-hydroxy-3-methylbut-2-en-1-yl diphosphate reductase: ispH.
- trans,trans-Farnesyl diphosphate => all-trans-Octaprenyl diphosphate. trans,trans-Farnesyl diphosphate + 5 Isopentenyl diphosphate <=> all-trans-Octaprenyl diphosphate + 5 Diphosphate (R09248, EC 2.5.1.90). Catalysed by octaprenyl-diphosphate synthase: DAETH_10240.

[Compounds on the reference map, across all species]
Pyruvate; Acetyl-CoA; D-Glyceraldehyde 3-phosphate; Isopentenyl diphosphate; Dimethylallyl diphosphate; Acetoacetyl-CoA; Geranyl diphosphate; Geranylgeranyl diphosphate; (S)-3-Hydroxy-3-methylglutaryl-CoA; (R)-Mevalonate; trans,trans-Farnesyl diphosphate; (R)-5-Phosphomevalonate; (2E,6E)-Farnesol; (R)-5-Diphosphomevalonate; all-trans-Hexaprenyl diphosphate; cis-1,4-Polyisoprene; 2-trans,6-trans-Farnesal; all-trans-Nonaprenyl diphosphate; all-trans-Octaprenyl diphosphate; all-trans-Heptaprenyl diphosphate; Protein C-terminal S-farnesyl-L-cysteine; di-trans,poly-cis-Undecaprenyl diphosphate; Protein C-terminal S-farnesyl-L-cysteine methyl ester; Phytyl diphosphate; ditrans,polycis-Polyprenyl diphosphate; Polyprenol; 2-C-Methyl-D-erythritol 4-phosphate; 4-(Cytidine 5'-diphospho)-2-C-methyl-D-erythritol; 2-Phospho-4-(cytidine 5'-diphospho)-2-C-methyl-D-erythritol; 1-Deoxy-D-xylulose 5-phosphate; 2-C-Methyl-D-erythritol 2,4-cyclodiphosphate; 1-Hydroxy-2-methyl-2-butenyl 4-diphosphate; Isoprene; 2-cis,6-trans-Farnesyl diphosphate; all-trans-Decaprenyl diphosphate; trans,octacis-Decaprenyl diphosphate; Farnesylcysteine; 2-cis,6-cis-Farnesyl diphosphate; tritrans,heptacis-Undecaprenyl diphosphate; trans,polycis-Polyprenyl diphosphate; S-Farnesyl protein; trans,trans-Farnesyl phosphate; Isopentenyl phosphate; (R)-Mevalonate 3-phosphate; (R)-Mevalonate 3,5-bisphosphate; trans-Anhydromevalonate 5-phosphate

[Modules complete in this genome]
- C10-C20 isoprenoid biosynthesis, bacteria (M00364)
- C5 isoprenoid biosynthesis, non-mevalonate pathway (M00096)

[Related pathways]
- Glycolysis / Gluconeogenesis; Ubiquinone and other terpenoid-quinone biosynthesis; Cysteine and methionine metabolism; Carotenoid biosynthesis
